Organism: Citrobacter rodentium ICC168. Proteins placed by automatic annotation (unreviewed entries).

Sub-pathway: D-glyceraldehyde 3-phosphate and glycerone phosphate from D-glucose
Step 2 of 4: glucose-6-phosphate isomerase (EC 5.3.1.9). Genes: ROD_00271 (D2TGK8), pgi (ROD_37251, D2TSN9)
  alpha-D-glucose 6-phosphate = beta-D-fructose 6-phosphate [RHEA:11816]
Step 3 of 4: 6-phosphofructokinase (EC 2.7.1.11). Genes: pfkA (ROD_38341, D2TU72)
  beta-D-fructose 6-phosphate + ATP = beta-D-fructose 1,6-bisphosphate + ADP + H(+) [RHEA:16109]
Step 4 of 4: fructose-bisphosphate aldolase (EC 4.1.2.13). Genes: fbaA (ROD_50681, D2TTN5)
  beta-D-fructose 1,6-bisphosphate = D-glyceraldehyde 3-phosphate + dihydroxyacetone phosphate [RHEA:14729]

Sub-pathway: D-glyceraldehyde 3-phosphate from glycerone phosphate
Step 1 of 1: triose-phosphate isomerase (EC 5.3.1.1). Genes: tpiA (ROD_50521, D2TTM2), tpiA (ROD_38281, D2TU66)
  D-glyceraldehyde 3-phosphate = dihydroxyacetone phosphate [RHEA:18585]

Sub-pathway: pyruvate from D-glyceraldehyde 3-phosphate
Step 2 of 5: phosphoglycerate kinase (EC 2.7.2.3). Genes: pgk (ROD_50671, D2TTN4)
  (2R)-3-phosphoglycerate + ATP = (2R)-3-phospho-glyceroyl phosphate + ADP [RHEA:14801]
Step 3 of 5: phosphoglycerate mutase (2,3-diphosphoglycerate-dependent) (EC 5.4.2.11); phosphoglycerate mutase (2,3-diphosphoglycerate-independent) (EC 5.4.2.12). Genes: gpmI (ROD_42041, D2TIZ0), gpmA (ROD_07471, D2TPF5), gpmB (ROD_50821, D2TTP9)
  (2R)-2-phosphoglycerate = (2R)-3-phosphoglycerate [RHEA:15901]
Step 4 of 5: phosphopyruvate hydratase (EC 4.2.1.11). Genes: eno (ROD_30351, D2TKJ4)
  (2R)-2-phosphoglycerate = phosphoenolpyruvate + H2O [RHEA:10164]
Step 5 of 5: pyruvate kinase (EC 2.7.1.40). Genes: pykF (ROD_13741, D2TGX4), pykA (ROD_18941, D2TMU2)
  pyruvate + ATP = phosphoenolpyruvate + ADP + H(+) [RHEA:18157]

Pathway: glycolysis (carbohydrate degradation) in Citrobacter rodentium ICC168.
